# Pentose and glucuronate interconversions - Staphylococcus carnosus subsp. carnosus
KEGG pathway sca00040
Organism: Staphylococcus carnosus subsp. carnosus (Prokaryotes > Bacteria > Bacilli > Staphylococcus)
Derived from the reference map by orthology, which does not show that the pathway is active here.
Class: Metabolism > Carbohydrate metabolism

[Reactions]
- D-Xylulose <=> D-Xylulose 5-phosphate. ATP + D-Xylulose <=> ADP + D-Xylulose 5-phosphate (R01639, EC 2.7.1.17). Catalysed by xylulokinase: xylB (SCA_2036).
- D-Glucose 1-phosphate => UDP-glucose. UTP + D-Glucose 1-phosphate <=> Diphosphate + UDP-glucose (R00289, EC 2.7.7.9). Catalysed by UTP--glucose-1-phosphate uridylyltransferase: gtaB (SCA_2025), SCA_2180, SCA_2179.
- D-Ribulose 5-phosphate <=> D-Xylulose 5-phosphate (R01529, EC 5.1.3.1). Catalysed by ribulose-phosphate 3-epimerase: rpe (SCA_0842).
